Organism: Paenibacillus sacheonensis. Proteins placed by automatic annotation (unreviewed entries).

Sub-pathway: 2-oxobutanoate from L-threonine
Step 1 of 1: threonine ammonia-lyase (EC 4.3.1.19). Genes: ilvA (GT003_27130, A0A7X4YWE4)
  L-threonine = 2-oxobutanoate + NH4(+) [RHEA:22108]

Sub-pathway: 2-oxobutanoate from pyruvate
Step 1 of 3: (R)-citramalate synthase (EC 2.3.3.21). Genes: GT003_02915 (A0A7X4YLN7)
  pyruvate + acetyl-CoA + H2O = (3R)-citramalate + CoA + H(+) [RHEA:19045]

Sub-pathway: L-isoleucine from 2-oxobutanoate
Step 1 of 4: acetolactate synthase (EC 2.2.1.6). Genes: ilvN (GT003_16545, A0A7X4YQD1), ilvB (GT003_16550, A0A7X4YQG5), ilvN (GT003_21115, A0A7X4YS15), ilvB (GT003_21120, A0A7X4YS35), ilvB (GT003_26115, A0A7X4YTX0)
  2 pyruvate + H(+) = (2S)-2-acetolactate + CO2 [RHEA:25249]
Step 2 of 4: ketol-acid reductoisomerase (NADP(+)) (EC 1.1.1.86); ketol-acid reductoisomerase [NAD(P)(+)] (EC 1.1.1.383). Genes: ilvC (GT003_21110, A0A7X4YS11)
  (2R)-2,3-dihydroxy-3-methylbutanoate + NADP(+) = (2S)-2-acetolactate + NADPH + H(+) [RHEA:22068]
  (2R,3R)-2,3-dihydroxy-3-methylpentanoate + NADP(+) = (S)-2-ethyl-2-hydroxy-3-oxobutanoate + NADPH + H(+) [RHEA:13493]
Step 3 of 4: dihydroxy-acid dehydratase (EC 4.2.1.9). Genes: ilvD (GT003_11400, A0A7X4YNG0)
  (2R,3R)-2,3-dihydroxy-3-methylpentanoate = (S)-3-methyl-2-oxopentanoate + H2O [RHEA:27694]
  (2R)-2,3-dihydroxy-3-methylbutanoate = 3-methyl-2-oxobutanoate + H2O [RHEA:24809]
Step 4 of 4: branched-chain-amino-acid transaminase (EC 2.6.1.42). Genes: GT003_10150 (A0A7X4YMZ0)
  L-isoleucine + 2-oxoglutarate = (S)-3-methyl-2-oxopentanoate + L-glutamate [RHEA:24801]
  L-valine + 2-oxoglutarate = 3-methyl-2-oxobutanoate + L-glutamate [RHEA:24813]
  L-leucine + 2-oxoglutarate = 4-methyl-2-oxopentanoate + L-glutamate [RHEA:18321]

Pathway: L-isoleucine biosynthesis (amino-acid biosynthesis) in Paenibacillus sacheonensis.
